EMBL GEMs Bacillus vireti DSM 15602: Coenzymes and prosthetic groups
Organism: Bacillus vireti DSM 15602
3 reactions and 3 genes.
The model file names no subsystems; reactions are grouped by the subsystem or pathway that their identifiers have in BiGG, VMH, KEGG or MetaCyc, so a group may be only a fragment of its pathway.

- 2 S-Adenosyl-L-methionine + Uroporphyrinogen III -> 2 S-Adenosyl-L-homocysteine + 2 H+ + Dihydrosirohydrochlorin in the cytosol. Uroporphyrinogen methyltransferase (EC 2.1.1.107), encoded by WP_024026611.1 or WP_047771396.1.
- NAD+ + Dihydrosirohydrochlorin -> H+ + NADH + Sirohydrochlorin in the cytosol. Sirohydrochlorin dehydrogenase  NAD (EC 1.3.1.76), no gene assigned.
- Fe2+ + Sirohydrochlorin -> 2 H+ + Siroheme in the cytosol. Sirohydrochlorin ferrochetalase (EC 4.99.1.4), encoded by WP_024026612.1.

Genes: WP_024026612.1, WP_024026611.1, WP_047771396.1